Staphyloxanthin biosynthesis in Niastella yeongjuensis

Class: Carotenoid biosynthesis. Proteins placed by automatic annotation (unreviewed entries).

Other members. Genes: A4H97_21540 (A0A1V9F8B1)
